RNA biosynthesis > organelle machinery > RNA polymerase activities > plastid-encoded RNA polymerase (PEP) complex > essential co-factor components > component PAP1/TAC3
Davidia involucrata, MapMan bin assignment (PLAZA 5.0)

Identifier: 15.6.1.2.2.1
Parent bin: RNA biosynthesis > organelle machinery > RNA polymerase activities > plastid-encoded RNA polymerase (PEP) complex > essential co-factor components

Genes assigned to this bin (1):
- Dinv05783
